Agmatine biosynthesis in Xanthomonas cerealis pv. cerealis

Class: Amine and polyamine biosynthesis. Proteins placed by automatic annotation (unreviewed entries).

Sub-pathway: agmatine from L-arginine
Step 1 of 1: arginine decarboxylase (EC 4.1.1.19). Genes: speA (E4A48_18900, A0A514EHS5)
  L-arginine + H(+) = agmatine + CO2 [RHEA:17641]
